Riboflavin metabolism - Enterococcus montenegrensis
KEGG pathway ems00740
Organism: Enterococcus montenegrensis (Prokaryotes > Bacteria > Bacilli > Enterococcus)
Derived from the reference map by orthology, which does not show that the pathway is active here.
Only part of this genome's gene assignments is listed here.
Class: Metabolism > Metabolism of cofactors and vitamins

Reactions
* 5-Amino-6-(5'-phospho-D-ribitylamino)uracil => 5-Amino-6-(1-D-ribitylamino)uracil. 5-Amino-6-(5'-phospho-D-ribitylamino)uracil + H2O <=> 5-Amino-6-(1-D-ribitylamino)uracil + Orthophosphate (R07280, EC 3.1.3.104). Catalysed by 5-amino-6-(5-phospho-D-ribitylamino)uracil phosphatase: P3T75_05035.
* Riboflavin => FMN. ATP + Riboflavin <=> ADP + FMN (R00549, EC 2.7.1.26). Catalysed by riboflavin kinase / FMN adenylyltransferase: ribF (P3T75_07425).
* FMN => FAD. ATP + FMN <=> Diphosphate + FAD (R00161, EC 2.7.7.2). Catalysed by riboflavin kinase / FMN adenylyltransferase: ribF.
* FMN => Reduced FMN. Reduced FMN + NAD+ <=> FMN + NADH + H+ (R05705, EC 1.5.1.39). Catalysed by FMN reductase [NAD(P)H]: P3T75_01310.
* FMN => Reduced FMN. Reduced FMN + NADP+ <=> FMN + NADPH + H+ (R05706, EC 1.5.1.39). Catalysed by FMN reductase [NAD(P)H]: P3T75_01310.
* Dimethylallyl diphosphate => Dimethylallyl phosphate. Dimethylallyl diphosphate + H2O <=> Dimethylallyl phosphate + Orthophosphate (R12896, EC 3.6.1.-). Catalysed by ADP-ribose diphosphatase: P3T75_11555.
